1-deoxy-D-xylulose 5-phosphate biosynthesis in Corynebacterium silvaticum

Class: Metabolic intermediate biosynthesis. Proteins placed by automatic annotation (unreviewed entries).

Sub-pathway: 1-deoxy-D-xylulose 5-phosphate from D-glyceraldehyde 3-phosphate and pyruvate
Step 1 of 1: 1-deoxy-D-xylulose-5-phosphate synthase (EC 2.2.1.7). Genes: dxs (CBE74_07060, A0A7Y4P782)
  D-glyceraldehyde 3-phosphate + pyruvate + H(+) = 1-deoxy-D-xylulose 5-phosphate + CO2 [RHEA:12605]
